Beta-ketoadipate pathway in Caballeronia glathei

Class: Aromatic compound metabolism. Proteins placed by automatic annotation (unreviewed entries).

Sub-pathway: 5-oxo-4,5-dihydro-2-furylacetate from catechol
Step 1 of 3: catechol 1,2-dioxygenase (EC 1.13.11.1). Genes: BG61_34745 (A0A069PGV8), BG61_24615 (A0A069PTZ8)
  catechol + O2 = cis,cis-muconate + 2 H(+) [RHEA:23852]
Step 3 of 3: muconolactone Delta-isomerase (EC 5.3.3.4). Genes: BG61_34760 (A0A069PF08), BG61_18945 (A0A069PUG6), BG61_24610 (A0A069Q2B7)
  (S)-muconolactone = (4,5-dihydro-5-oxofuran-2-yl)-acetate [RHEA:12348]
